Pathway: Aminobenzoate degradation - Rothia terrae
KEGG pathway rter00627
Organism: Rothia terrae (Prokaryotes > Bacteria > Actinomycetota > Rothia)
Projected from a reference pathway through KEGG orthologs, so not all of it need apply to this organism.
Class: Metabolism > Xenobiotics biodegradation and metabolism

Reactions
- Benzoyl phosphate => Benzoate. Benzoyl phosphate + H2O <=> Benzoate + Orthophosphate (R01421, EC 3.6.1.7). Catalysed by acylphosphatase: IDM49_01840.
- Crotonoyl-CoA => (S)-3-Hydroxybutanoyl-CoA. (S)-3-Hydroxybutanoyl-CoA <=> Crotonoyl-CoA + H2O (R03026, EC 4.2.1.17). Catalysed by enoyl-CoA hydratase: IDM49_00990.
- Benzamide => Benzoate. Benzamide + H2O <=> Benzoate + Ammonia (R05590, EC 3.5.1.4). Catalysed by amidase: IDM49_07915.
